Organism: Aspergillus transmontanensis. Proteins placed by automatic annotation (unreviewed entries).

Sub-pathway: phosphatidylglycerol from CDP-diacylglycerol
Step 1 of 2: CDP-diacylglycerol--glycerol-3-phosphate 1-phosphatidyltransferase (EC 2.7.8.5). Genes: BDV41DRAFT_537922 (A0A5N6VWI7)
  a CDP-1,2-diacyl-sn-glycerol + sn-glycerol 3-phosphate = a 1,2-diacyl-sn-glycero-3-phospho-(1'-sn-glycero-3'-phosphate) + CMP + H(+) [RHEA:12593]

Pathway: phosphatidylglycerol biosynthesis (phospholipid metabolism) in Aspergillus transmontanensis.
